Aminoacyl-tRNA biosynthesis in Lachnoclostridium sp. UBA2905 (metagenomic species pangenome msp_0829)
Subsystem of Gut microbiome atlas model msp_0829, a genome-scale metabolic model of Lachnoclostridium sp. UBA2905 (metagenomic species pangenome msp_0829). It holds 17 reactions.
The model file names no subsystems; reactions are grouped by the subsystem or pathway that their identifiers have in BiGG, VMH, KEGG or MetaCyc, so a group may be only a fragment of its pathway.

reaction | equation | compartment | EC | gene rule | PMID
rxn06280: L-Tyrosine:tRNA(Tyr) ligase (AMP-forming) | ATP + H+ + L-Tyrosine + tRNA(Tyr) => PPi + AMP + L-Tyrosyl-tRNA(Tyr) | cytosol | 6.1.1.1 | - | -
rxn06300: L-Alanine:tRNA(Ala) ligase (AMP-forming) | ATP + L-Alanine + H+ + tRNA(Ala) => PPi + AMP + L-Alanyl-tRNA | cytosol | 6.1.1.7 | - | -
rxn06432: L-Arginine:tRNA(Arg) ligase (AMP-forming) | ATP + L-Arginine + H+ + tRNA(Arg) => PPi + AMP + L-Arginyl-tRNA | cytosol | 6.1.1.19 | - | -
rxn06435: L-Cysteine:tRNA(Cys) ligase (AMP-forming) | ATP + H+ + L-Cysteine + tRNA(Cys) => PPi + AMP + L-Cysteinyl-tRNA(Cys) | cytosol | 6.1.1.16 | - | -
rxn06437: L-Glutamine:tRNA(Gln) ligase (AMP-forming) | ATP + L-Glutamine + H+ + tRNA(Gln) => PPi + AMP + Gln-tRNA(Gln) | cytosol | 6.1.1.18 | - | -
rxn06438: Glycine:tRNA(Gly) ligase (AMP-forming) | ATP + Glycine + H+ + tRNA(Gly) => PPi + AMP + Glycyl-tRNA(Gly) | cytosol | 6.1.1.14 | - | -
rxn06439: L-Histidine:tRNA(His) ligase (AMP-forming) | ATP + H+ + L-Histidine + tRNA(His) => PPi + AMP + L-Histidyl-tRNA(His) | cytosol | 6.1.1.21 | - | -
rxn06440: L-Isoleucine:tRNA(Ile) ligase (AMP-forming) | ATP + H+ + L-Isoleucine + tRNA(Ile) => PPi + AMP + L-Isoleucyl-tRNA(Ile) | cytosol | 6.1.1.5 | - | -
rxn06441: L-Leucine:tRNA(Leu) ligase (AMP-forming) | ATP + H+ + L-Leucine + tRNA(Leu) => PPi + AMP + L-Leucyl-tRNA | cytosol | 6.1.1.4 | - | -
rxn06443: L-Methionine:tRNAMet ligase (AMP-forming) | ATP + L-Methionine + H+ + tRNA(Met) => PPi + AMP + L-Methionyl-tRNA | cytosol | 6.1.1.10 | - | -
rxn06444: L-Phenylalanine:tRNA(Ala) ligase (AMP-forming) | ATP + L-Phenylalanine + H+ + tRNA(Phe) => PPi + AMP + L-Phenylalanyl-tRNA(Phe) | cytosol | 6.1.1.20 | - | -
rxn06445: L-Proline:tRNA(Pro) ligase (AMP-forming) | ATP + H+ + L-Proline + tRNA(Pro) => PPi + AMP + L-Prolyl-tRNA(Pro) | cytosol | 6.1.1.15 | - | -
rxn06446: L-Serine:tRNA(Ser) ligase (AMP-forming) | ATP + L-Serine + tRNA(Ser) => PPi + AMP + L-Seryl-tRNA(Ser) | cytosol | 6.1.1.11 | - | -
rxn06447: L-Threonine:tRNA(Thr) ligase (AMP-forming) | ATP + L-Threonine + tRNA(Thr) => PPi + AMP + L-Threonyl-tRNA(Thr) | cytosol | 6.1.1.3 | - | -
rxn06448: L-Tryptophan -tRNA(Trp) ligase (AMP-forming) | ATP + L-Tryptophan + H+ + tRNA(Trp) => PPi + AMP + L-Tryptophanyl-tRNA(Trp) | cytosol | 6.1.1.2 | - | -
rxn06449: L-Valine:tRNAVal ligase (AMP-forming) | ATP + H+ + L-Valine + tRNA(Val) => PPi + AMP + L-Valyl-tRNA(Val) | cytosol | 6.1.1.9 | - | -
rxn06936: L-Aspartate:tRNA(Asp) ligase (AMP-forming) | ATP + L-Aspartate + H+ + tRNA(Asp) => PPi + AMP + L-Aspartyl-tRNA(Asp) | cytosol | 6.1.1.12, 6.1.1.23 | - | -